Nicotinate and nicotinamide metabolism in Flavobacterium frigidarium
Subsystem of Flavobacterium_frigidarium_S12_bc09__testmultiplegenomes.RAST.fbamodel (TheMEMOLab/SalmonMicrobialGenomeAtlas_SMGA), a genome-scale metabolic model of Flavobacterium frigidarium. It holds 10 reactions and 11 genes.
The model file names no subsystems; reactions are grouped by the subsystem or pathway that their identifiers have in BiGG, VMH, KEGG or MetaCyc, so a group may be only a fragment of its pathway.

1. ATP:NAD+ 2'-phosphotransferase, EC 2.7.1.23
   ATP + NAD <=> NADP + ADP + H+  (cytosol_0)
   Genes: Flavobacterium_frigidarium_S12_bc09__testmultiplegenomes.RAST.CDS.422

2. Nicotinamide ribonucleotide phosphohydrolase, EC 3.1.3.5
   H2O + Nicotinamide ribonucleotide => Phosphate + N-Ribosylnicotinamide  (cytosol_0)
   Genes: (Flavobacterium_frigidarium_S12_bc09__testmultiplegenomes.RAST.CDS.1097 or Flavobacterium_frigidarium_S12_bc09__testmultiplegenomes.RAST.CDS.1096) or Flavobacterium_frigidarium_S12_bc09__testmultiplegenomes.RAST.CDS.2855

3. N-Ribosylnicotinamide:orthophosphate ribosyltransferase, EC 2.4.2.1
   Phosphate + N-Ribosylnicotinamide <=> H+ + Nicotinamide + Ribose 1-phosphate  (cytosol_0)
   Genes: Flavobacterium_frigidarium_S12_bc09__testmultiplegenomes.RAST.CDS.2564 or Flavobacterium_frigidarium_S12_bc09__testmultiplegenomes.RAST.CDS.1514

4. Nicotinate D-ribonucleoside:orthophosphate ribosyltransferase, EC 2.4.2.1
   Phosphate + Nicotinate D-ribonucleoside <=> H+ + Niacin + Ribose 1-phosphate  (cytosol_0)
   Genes: Flavobacterium_frigidarium_S12_bc09__testmultiplegenomes.RAST.CDS.1514 or Flavobacterium_frigidarium_S12_bc09__testmultiplegenomes.RAST.CDS.2564

5. Nicotinamide-D-ribonucleotide amidohydrolase, EC 3.5.1.42
   H2O + Nicotinamide ribonucleotide <=> NH3 + Nicotinate ribonucleotide  (cytosol_0)
   Genes: Flavobacterium_frigidarium_S12_bc09__testmultiplegenomes.RAST.CDS.834

6. Nicotinate D-ribonucleotide phosphohydrolase, EC 3.1.3.5
   H2O + Nicotinate ribonucleotide => Phosphate + Nicotinate D-ribonucleoside  (cytosol_0)
   Genes: Flavobacterium_frigidarium_S12_bc09__testmultiplegenomes.RAST.CDS.2855 or (Flavobacterium_frigidarium_S12_bc09__testmultiplegenomes.RAST.CDS.1096 or Flavobacterium_frigidarium_S12_bc09__testmultiplegenomes.RAST.CDS.1097) or Flavobacterium_frigidarium_S12_bc09__testmultiplegenomes.RAST.CDS.3012

7. ATP:nicotinamide-nucleotide adenylyltransferase, EC 2.7.7.1, 2.7.7.18
   ATP + Nicotinate ribonucleotide <=> PPi + Deamido-NAD  (cytosol_0)
   Genes: Flavobacterium_frigidarium_S12_bc09__testmultiplegenomes.RAST.CDS.53

8. deamido NAD plus ammonia ligase AMP forming, EC 6.3.1.5, 6.3.5.1
   ATP + NH3 + Deamido-NAD => NAD + PPi + AMP + 2 H+  (cytosol_0)
   Genes: Flavobacterium_frigidarium_S12_bc09__testmultiplegenomes.RAST.CDS.517

9. Nicotinate nucleotide pyrophosphate phosphoribosyltransferase carboxylating, EC 2.4.2.19
   H+ + PRPP + Quinolinate => CO2 + PPi + Nicotinate ribonucleotide  (cytosol_0)
   Genes: Flavobacterium_frigidarium_S12_bc09__testmultiplegenomes.RAST.CDS.1084

10. ATP:nicotinamide-nucleotide adenylyltransferase, EC 2.7.7.1, 2.7.7.18
   ATP + Nicotinamide ribonucleotide => NAD + PPi  (cytosol_0)
   Genes: Flavobacterium_frigidarium_S12_bc09__testmultiplegenomes.RAST.CDS.53

Genes: Flavobacterium_frigidarium_S12_bc09__testmultiplegenomes.RAST.CDS.422, Flavobacterium_frigidarium_S12_bc09__testmultiplegenomes.RAST.CDS.2855, Flavobacterium_frigidarium_S12_bc09__testmultiplegenomes.RAST.CDS.1096, Flavobacterium_frigidarium_S12_bc09__testmultiplegenomes.RAST.CDS.1097, Flavobacterium_frigidarium_S12_bc09__testmultiplegenomes.RAST.CDS.3012, Flavobacterium_frigidarium_S12_bc09__testmultiplegenomes.RAST.CDS.834, Flavobacterium_frigidarium_S12_bc09__testmultiplegenomes.RAST.CDS.1084, Flavobacterium_frigidarium_S12_bc09__testmultiplegenomes.RAST.CDS.53, Flavobacterium_frigidarium_S12_bc09__testmultiplegenomes.RAST.CDS.2564, Flavobacterium_frigidarium_S12_bc09__testmultiplegenomes.RAST.CDS.1514, Flavobacterium_frigidarium_S12_bc09__testmultiplegenomes.RAST.CDS.517